EMBL GEMs Bradyrhizobium neotropicale BR 10247: PHAs Metabolism
Organism: Bradyrhizobium neotropicale BR 10247
14 reactions and 2 genes.
The model file names no subsystems; reactions are grouped by the subsystem or pathway that their identifiers have in BiGG, VMH, KEGG or MetaCyc, so a group may be only a fragment of its pathway.

- Coenzyme A + C10:0-Medium-chain length Polyhydroxyalkanoate. → (R)-Hydroxydecanoyl-CoA + Medium-chain length Polyhydroxyalkanoate growing. in the cytosol. DPHAPC100, encoded by WP_063678388.1.
- (R)-Hydroxydecanoyl-CoA + Medium-chain length Polyhydroxyalkanoate growing. → Coenzyme A + C10:0-Medium-chain length Polyhydroxyalkanoate. in the cytosol. PHAPC100, encoded by WP_063676674.1.
- (R)-3-Hydroxydodecanoyl-CoA + Medium-chain length Polyhydroxyalkanoate growing. → Coenzyme A + C12:0-Medium-chain length Polyhydroxyalkanoate. in the cytosol. PHAPC120, encoded by WP_063676674.1.
- Coenzyme A + C12:0-Medium-chain length Polyhydroxyalkanoate. → (R)-3-Hydroxydodecanoyl-CoA + Medium-chain length Polyhydroxyalkanoate growing. in the cytosol. DPHAPC120, encoded by WP_063678388.1.
- (R)-Hydroxydodecanoyl-5-en-CoA + Medium-chain length Polyhydroxyalkanoate growing. → Coenzyme A + C12:1-Medium-chain length Polyhydroxyalkanoate. in the cytosol. PHAPC121, encoded by WP_063676674.1.
- Coenzyme A + C12:1-Medium-chain length Polyhydroxyalkanoate. → (R)-Hydroxydodecanoyl-5-en-CoA + Medium-chain length Polyhydroxyalkanoate growing. in the cytosol. DPHAPC121, encoded by WP_063678388.1.
- (R)-3-hydroxytetradecanoyl-coa + Medium-chain length Polyhydroxyalkanoate growing. → Coenzyme A + C14:0-Medium-chain length Polyhydroxyalkanoate. in the cytosol. PHAPC140, encoded by WP_063676674.1.
- Coenzyme A + C14:0-Medium-chain length Polyhydroxyalkanoate. → (R)-3-hydroxytetradecanoyl-coa + Medium-chain length Polyhydroxyalkanoate growing. in the cytosol. DPHAPC140, encoded by WP_063678388.1.
- (R)-3-hydroxy-cis-myristol-7-eoyl-CoA + Medium-chain length Polyhydroxyalkanoate growing. → Coenzyme A + C14:1-Medium-chain length Polyhydroxyalkanoate. in the cytosol. PHAPC141, encoded by WP_063676674.1.
- Coenzyme A + C14:1-Medium-chain length Polyhydroxyalkanoate. → (R)-3-hydroxy-cis-myristol-7-eoyl-CoA + Medium-chain length Polyhydroxyalkanoate growing. in the cytosol. DPHAPC141, encoded by WP_063678388.1.
- (R)-Hydroxyhexanoyl-CoA + Medium-chain length Polyhydroxyalkanoate growing. → Coenzyme A + C6:0-Medium-chain length Polyhydroxyalkanoate in the cytosol. PHAPC60, encoded by WP_063676674.1.
- Coenzyme A + C6:0-Medium-chain length Polyhydroxyalkanoate → (R)-Hydroxyhexanoyl-CoA + Medium-chain length Polyhydroxyalkanoate growing. in the cytosol. DPHAPC60, encoded by WP_063678388.1.
- (R)-Hydroxyoctanoyl-CoA + Medium-chain length Polyhydroxyalkanoate growing. → Coenzyme A + C8:0-Medium-chain length Polyhydroxyalkanoate. in the cytosol. PHAPC80, encoded by WP_063676674.1.
- Coenzyme A + C8:0-Medium-chain length Polyhydroxyalkanoate. → (R)-Hydroxyoctanoyl-CoA + Medium-chain length Polyhydroxyalkanoate growing. in the cytosol. DPHAPC80, encoded by WP_063678388.1.

Genes: WP_063678388.1, WP_063676674.1